Phosphatidylethanolamine biosynthesis in Desulfovibrio legallii

Class: Phospholipid metabolism. Proteins placed by automatic annotation (unreviewed entries).

Sub-pathway: phosphatidylethanolamine from CDP-diacylglycerol
Step 2 of 2: phosphatidylserine decarboxylase (EC 4.1.1.65). Genes: psd (SAMN05192586_12227, A0A1G7QM10), psd (EB812_10155, A0A6H3F9B4)
  a 1,2-diacyl-sn-glycero-3-phospho-L-serine + H(+) = a 1,2-diacyl-sn-glycero-3-phosphoethanolamine + CO2 [RHEA:20828]
